# Alanine, aspartate and glutamate metabolism - Flavobacterium psychrophilum CSF259-93
KEGG pathway fpc00250
Organism: Flavobacterium psychrophilum CSF259-93 (Prokaryotes > Bacteria > Bacteroidota > Flavobacterium)
Derived from the reference map by orthology, which does not show that the pathway is active here.
Class: Metabolism > Amino acid metabolism

Reactions
  L-Glutamate <=> Ammonia + 2-Oxoglutarate. L-Glutamate + NADP+ + H2O <=> 2-Oxoglutarate + Ammonia + NADPH + H+ (R00248, EC 1.4.1.4). Catalysed by glutamate dehydrogenase (NADP+): FPSM_00302.
  L-Glutamate => L-Glutamine. ATP + L-Glutamate + Ammonia <=> ADP + Orthophosphate + L-Glutamine (R00253, EC 6.3.1.2). Catalysed by glutamine synthetase: FPSM_01793.
  L-Glutamine => Ammonia + L-Glutamate. L-Glutamine + H2O <=> L-Glutamate + Ammonia (R00256, EC 6.3.5.5). Catalysed by carbamoyl-phosphate synthase large subunit: FPSM_00804; carbamoyl-phosphate synthase small subunit: FPSM_02222.
  L-Glutamine => Carbamoyl phosphate. 2 ATP + L-Glutamine + HCO3- + H2O <=> 2 ADP + Orthophosphate + L-Glutamate + Carbamoyl phosphate (R00575, EC 6.3.5.5). Catalysed by carbamoyl-phosphate synthase large subunit: FPSM_00804; carbamoyl-phosphate synthase small subunit: FPSM_02222.
  L-Glutamine => D-Glucosamine 6-phosphate. L-Glutamine + D-Fructose 6-phosphate <=> L-Glutamate + D-Glucosamine 6-phosphate (R00768, EC 2.6.1.16). Catalysed by glutamine---fructose-6-phosphate transaminase (isomerizing): FPSM_00120.
  L-Glutamine => 5-Phosphoribosylamine. 5-Phosphoribosylamine + Diphosphate + L-Glutamate <=> L-Glutamine + 5-Phospho-alpha-D-ribose 1-diphosphate + H2O (R01072, EC 2.4.2.14). Catalysed by amidophosphoribosyltransferase: FPSM_00220.
  (S)-1-Pyrroline-5-carboxylate <=> L-Glutamate. (S)-1-Pyrroline-5-carboxylate + NAD+ + 2 H2O <=> L-Glutamate + NADH + H+ (R00707, EC 1.2.1.88). Catalysed by 1-pyrroline-5-carboxylate dehydrogenase: FPSM_00452.
  (S)-1-Pyrroline-5-carboxylate <=> L-Glutamate. (S)-1-Pyrroline-5-carboxylate + NADP+ + 2 H2O <=> L-Glutamate + NADPH + H+ (R00708, EC 1.2.1.88). Catalysed by 1-pyrroline-5-carboxylate dehydrogenase: FPSM_00452.
  Pyruvate => L-Alanine. L-Alanine + NAD+ + H2O <=> Pyruvate + Ammonia + NADH + H+ (R00396, EC 1.4.1.1). Catalysed by alanine dehydrogenase: FPSM_01467.
  L-Aspartate <=> Oxaloacetate. L-Aspartate + 2-Oxoglutarate <=> Oxaloacetate + L-Glutamate (R00355, EC 2.6.1.1). Catalysed by aspartate aminotransferase: FPSM_00449, FPSM_01111.
  L-Asparagine => L-Aspartate. L-Asparagine + H2O <=> L-Aspartate + Ammonia (R00485, EC 3.5.1.1). Catalysed by L-asparaginase: FPSM_02412; L-asparaginase / beta-aspartyl-peptidase: FPSM_02024.
  L-Aspartate <=> L-Asparagine. ATP + L-Aspartate + L-Glutamine + H2O <=> AMP + Diphosphate + L-Asparagine + L-Glutamate (R00578, EC 6.3.5.4). Catalysed by asparagine synthase (glutamine-hydrolysing): FPSM_00795, FPSM_01811.
  L-Aspartate => N6-(1,2-Dicarboxyethyl)-AMP. GTP + IMP + L-Aspartate <=> GDP + Orthophosphate + N6-(1,2-Dicarboxyethyl)-AMP (R01135, EC 6.3.4.4). Catalysed by adenylosuccinate synthase: FPSM_00897.
  N6-(1,2-Dicarboxyethyl)-AMP => Fumarate. N6-(1,2-Dicarboxyethyl)-AMP <=> Fumarate + AMP (R01083, EC 4.3.2.2). Catalysed by adenylosuccinate lyase: FPSM_00997.
  L-Aspartate => N-Carbamoyl-L-aspartate. Carbamoyl phosphate + L-Aspartate <=> Orthophosphate + N-Carbamoyl-L-aspartate (R01397, EC 2.1.3.2). Catalysed by aspartate carbamoyltransferase catalytic subunit: FPSM_01007.

Compounds on the reference map, across all species
Ammonia; Pyruvate; L-Glutamate; 2-Oxoglutarate; Oxaloacetate; L-Alanine; Succinate; L-Aspartate; L-Glutamine; Fumarate; L-Asparagine; Citrate; Carbamoyl phosphate; Succinate semialdehyde; 4-Aminobutanoate; D-Glucosamine 6-phosphate; D-Aspartate; N-Carbamoyl-L-aspartate; 2-Oxoglutaramate; N-Acetyl-L-aspartate; 2-Oxosuccinamate; 5-Phosphoribosylamine; N-(L-Arginino)succinate; N6-(1,2-Dicarboxyethyl)-AMP; (S)-1-Pyrroline-5-carboxylate; N-Acetylaspartylglutamate; beta-Citryl-L-glutamate; N-Acetylaspartylglutamylglutamate

Related pathways
  Glycolysis / Gluconeogenesis; Citrate cycle (TCA cycle); Arginine biosynthesis; Purine metabolism; Pyrimidine metabolism; Glycine, serine and threonine metabolism; Monobactam biosynthesis; Lysine biosynthesis; Arginine and proline metabolism; Histidine metabolism; beta-Alanine metabolism; Cyanoamino acid metabolism; D-Amino acid metabolism; Glutathione metabolism; Amino sugar and nucleotide sugar metabolism; Pyruvate metabolism; Glyoxylate and dicarboxylate metabolism; Butanoate metabolism; C5-Branched dibasic acid metabolism; Nicotinate and nicotinamide metabolism; Pantothenate and CoA biosynthesis; Porphyrin metabolism; Nitrogen metabolism
